One subsystem of Gut microbiome atlas model msp_1051, a genome-scale metabolic model of unclassified Gordonibacter (metagenomic species pangenome msp_1051): 39 reactions.
The model file names no subsystems; reactions are grouped by the subsystem or pathway that their identifiers have in BiGG, VMH, KEGG or MetaCyc, so a group may be only a fragment of its pathway.

1. 5-Aminolevulinate hydro-lyase(adding 5-aminolevulinate and, EC 4.2.1.24
   2 5-Aminolevulinate => 2 H2O + H+ + Porphobilinogen  (cytosol)

2. Porphobilinogen ammonia-lyase (polymerizing), EC 2.5.1.61, 4.3.1.8
   H2O + 4 Porphobilinogen => 4 NH3 + Hydroxymethylbilane  (cytosol)

3. Hydroxymethylbilane hydro-lyase(cyclizing), EC 4.2.1.75
   Hydroxymethylbilane <=> H2O + UroporphyrinogenIII  (cytosol)

4. S-Adenosyl-L-methionine:uroporphyrin-III C-methyltransferase, EC 2.1.1.107
   2 S-Adenosyl-L-methionine + UroporphyrinogenIII <=> 2 S-Adenosyl-homocysteine + 2 H+ + Precorrin 2  (cytosol)

5. S-Adenosyl-L-methionine:precorrin-4 C20-methyltransferase, EC 2.1.1.130
   S-Adenosyl-L-methionine + H+ + Precorrin 2 <=> S-Adenosyl-homocysteine + Precorrin 3A  (cytosol)

6. S-Adenosyl-L-methionine:1-precorrin-6Y C5,15-methyltransferase, EC 2.1.1.132
   2 S-Adenosyl-L-methionine + Precorrin 6B <=> CO2 + 2 S-Adenosyl-homocysteine + 2 H+ + Precorrin 8  (cytosol)

7. S-Adenosyl-L-methionine:precorrin-3B C17-methyltransferase, EC 2.1.1.131
   S-Adenosyl-L-methionine + Precorrin 3B <=> S-Adenosyl-homocysteine + 2 H+ + Precorrin 4  (cytosol)

8. S-adenosyl-L-methionine:precorrin-4 C11 methyltransferase, EC 2.1.1.133
   S-Adenosyl-L-methionine + Precorrin 4 <=> S-Adenosyl-homocysteine + H+ + Precorrin 5  (cytosol)

9. precorrin-3B C17-methyltransferase, EC 2.1.1.131
   S-Adenosyl-L-methionine + Cobalt-precorrin 3 <=> S-Adenosyl-homocysteine + H+ + Cobalt-precorrin 4  (cytosol)

10. cobalt-precorrin-4 methyltransferase, EC 2.1.1.133
   S-Adenosyl-L-methionine + Cobalt-precorrin 4 <=> S-Adenosyl-homocysteine + Cobalt-precorrin 5  (cytosol)

11. rxn07587, EC 2.1.1.195
   S-Adenosyl-homocysteine + H+ + Cobalt-precorrin 6 => S-Adenosyl-L-methionine + Cobalt-precorrin 5B  (cytosol)

12. coproporphyrinogen-III:S-adenosyl-L-methionine, EC 1.3.99.22
   2 S-Adenosyl-L-methionine + CoproporphyrinogenIII <=> 2 CO2 + 2 L-Methionine + ProtoporphyrinogenIX + 2 5'-Deoxyadenosine  (cytosol)

13. S-adenosyl-L-methionine:cobalt-factor-II C20-methyltransferase, EC 2.1.1.151
   S-Adenosyl-L-methionine + Cobalt-precorrin 2 <=> S-Adenosyl-homocysteine + Cobalt-factor III  (cytosol)

14. rxn07586, EC 3.7.1.12
   H+ + Acetaldehyde + Cobalt-precorrin 5B => H2O + Cobalt-precorrin 5  (cytosol)

15. Precorrin 8X 11,12-methylmutase, EC 5.4.1.2
   H+ + Precorrin 8 <=> Hydrogenobyrinate  (cytosol)

16. rxn06887, EC 6.3.5.9
   2 H2O + 2 ATP + 2 L-Glutamine + Hydrogenobyrinate <=> 2 ADP + 2 Phosphate + 2 L-Glutamate + 2 H+ + Hydrogenobyrinate diamide  (cytosol)

17. L-Glutamate:tRNA(Glu) ligase (AMP-forming), EC 6.1.1.17, 6.1.1.24
   ATP + L-Glutamate + H+ + tRNA-Glu => PPi + AMP + L-Glutamyl-tRNA-Glu  (cytosol)

18. rxn06979, EC 6.3.1.-
   2 H2O + 2 ATP + 2 L-Glutamine + Cobyrinate <=> 2 ADP + 2 Phosphate + 2 L-Glutamate + 2 H+ + Cob(II)yrinate diamide  (cytosol)

19. cob(II)yrinic acid-a,c-diamide:FMN oxidoreductase, EC 1.16.8.1
   FMNH2 + 2 Cob(II)yrinate diamide => FMN + 2 H+ + 2 Cob(I)yrinate diamide  (cytosol)

20. Uroporphyrinogen-III carboxy-lyase, EC 4.1.1.37
   4 H+ + UroporphyrinogenIII <=> 4 CO2 + CoproporphyrinogenIII  (cytosol)

21. S-Adenosyl-L-methionine:uroporphyrin-III C-methyltransferase, EC 4.99.1.4
   2 H+ + Siroheme => Sirohydrochlorin + Fe2+  (cytosol)

22. S-Adenosyl-L-methionine:uroporphyrin-III C-methyltransferase, EC 1.3.1.76, 2.1.1.107
   NADH + H+ + Sirohydrochlorin => NAD + Precorrin 2  (cytosol)

23. Protoporphyrin ferro-lyase, EC 4.99.1.1
   Protoporphyrin + Fe2+ => Heme + 2 H+  (cytosol)

24. Nicotinate-nucleotide:dimethylbenzimidazole, EC 2.4.2.21
   Nicotinate ribonucleotide + Dimethylbenzimidazole <=> H+ + Niacin + alpha-Ribazole 5'-phosphate  (cytosol)

25. alpha-ribazole 5-phosphate phosphatase, EC 3.1.3.73
   H2O + alpha-Ribazole 5'-phosphate => Phosphate + H+ + alpha-Ribazole  (cytosol)

26. Adenosylcobalamin 5'-phosphate synthase, EC 2.7.8.26
   alpha-Ribazole + Adenosylcobinamide-GDP <=> GMP + Calomide  (cytosol)

27. cob(I)alamin adenosyltransferase, EC 2.5.1.17
   ATP + Cbl <=> Calomide + Triphosphate  (cytosol)

28. ATP:cob(I)yrinic acid-a,c-diamide Cobeta-adenosyltransferase, EC 2.5.1.17
   Triphosphate + Adenosyl cobyrinate diamide => ATP + Cob(I)yrinate diamide  (cytosol)

29. ATP:cobinamide Cobeta-adenosyltransferase, EC 2.5.1.17
   Triphosphate + Adenosyl cobinamide => ATP + Cobinamide  (cytosol)

30. Uroporphyrinogen I carboxy-lyase, EC 4.1.1.37
   4 H+ + UroporphyrinogenI <=> 4 CO2 + CoproporphyrinogenI  (cytosol)

31. precorrin-6Y:NADP+ oxidoreductase, EC 1.3.1.54
   NADP + Precorrin 6B <=> NADPH + H+ + Precorrin 6A  (cytosol)

32. sirohydrochlorin cobalt-lyase, EC 4.99.1.3
   Cobalt-precorrin 2 => 2 H+ + Co2+ + Sirohydrochlorin  (cytosol)

33. precorrin-6A reductase, EC 1.3.1.54
   NADPH + H+ + Cobalt-precorrin 6 <=> NADP + Cobalt-precorrin 6B  (cytosol)

34. precorrin-8X methylmutase, EC 5.4.1.2
   Cobalt-precorrin 8 <=> Cobyrinate  (cytosol)

35. Adenosyl cobinamide kinase, EC 2.7.1.156
   ADP + H+ + Adenosyl cobinamide phosphate => ATP + Adenosyl cobinamide  (cytosol)

36. adenosylcobyric acid:(R)-1-aminopropan-2-ol ligase (ADP-forming), EC 6.3.1.10
   ADP + Phosphate + H+ + Adenosyl cobinamide => ATP + 1-Aminopropan-2-ol + Adenosylcobyric acid  (cytosol)

37. adenosylcobyric acid:(R)-1-aminopropan-2-yl phosphate ligase, EC 6.3.1.10
   ATP + (R)-1-Aminopropan-2-yl phosphate + Adenosylcobyric acid <=> ADP + Phosphate + 2 H+ + Adenosyl cobinamide phosphate  (cytosol)

38. Adenosyl cobinamide phosphate guanyltransferase, EC 2.7.7.62
   GTP + H+ + Adenosyl cobinamide phosphate <=> PPi + Adenosylcobinamide-GDP  (cytosol)

39. rxn04413, EC 2.7.1.156
   GDP + H+ + Adenosyl cobinamide phosphate => GTP + Adenosyl cobinamide  (cytosol)

Subsystem: Porphyrin and chlorophyll metabolism